A KEGG organism pathway
Organism: Arcobacter acticola (Prokaryotes > Bacteria > Campylobacterota > Arcobacter)
Genes are placed on KEGG's reference pathway by orthology. The organism may not use every step.

## Reaction sequence 1
1. Phosphoenolpyruvate + D-Erythrose 4-phosphate => 2-Dehydro-3-deoxy-D-arabino-heptonate 7-phosphate. Phosphoenolpyruvate + D-Erythrose 4-phosphate + H2O <=> 2-Dehydro-3-deoxy-D-arabino-heptonate 7-phosphate + Orthophosphate (R01826, EC 2.5.1.54). Catalysed by 3-deoxy-7-phosphoheptulonate synthase: aroG (AACT_0401).
2. 2-Dehydro-3-deoxy-D-arabino-heptonate 7-phosphate => 3-Dehydroquinate. 2-Dehydro-3-deoxy-D-arabino-heptonate 7-phosphate <=> 3-Dehydroquinate + Orthophosphate (R03083, EC 4.2.3.4). Catalysed by 3-dehydroquinate synthase: aroB (AACT_1755).
3. 3-Dehydroquinate <=> 3-Dehydroshikimate. 3-Dehydroquinate <=> 3-Dehydroshikimate + H2O (R03084, EC 4.2.1.10). Catalysed by 3-dehydroquinate dehydratase II: aroD (AACT_0741).
4. 3-Dehydroshikimate <=> Shikimate. Shikimate + NADP+ <=> 3-Dehydroshikimate + NADPH + H+ (R02413, EC 1.1.1.25). Catalysed by shikimate dehydrogenase: aroE (AACT_1683).
5. Shikimate => Shikimate 3-phosphate. ATP + Shikimate <=> ADP + Shikimate 3-phosphate (R02412, EC 2.7.1.71). Catalysed by shikimate kinase: aroK (AACT_0620).
6. Shikimate 3-phosphate <=> 5-O-(1-Carboxyvinyl)-3-phosphoshikimate. Phosphoenolpyruvate + Shikimate 3-phosphate <=> Orthophosphate + 5-O-(1-Carboxyvinyl)-3-phosphoshikimate (R03460, EC 2.5.1.19). Catalysed by 3-phosphoshikimate 1-carboxyvinyltransferase: aroA (AACT_2668).
7. 5-O-(1-Carboxyvinyl)-3-phosphoshikimate => Chorismate. 5-O-(1-Carboxyvinyl)-3-phosphoshikimate <=> Chorismate + Orthophosphate (R01714, EC 4.2.3.5). Catalysed by chorismate synthase: aroC (AACT_2136).

## Reaction sequence 2
1. Chorismate => Anthranilate. Chorismate + Ammonia <=> Anthranilate + Pyruvate + H2O (R00985, EC 4.1.3.27). Catalysed by anthranilate synthase component I: trpE (AACT_0926); anthranilate synthase component II: trpG (AACT_2594). Alternatively: Chorismate + L-Glutamine <=> Anthranilate + Pyruvate + L-Glutamate (R00986, EC 4.1.3.27). Catalysed by anthranilate synthase component I: trpE; anthranilate synthase component II: trpG.
2. Anthranilate <=> N-(5-Phospho-D-ribosyl)anthranilate. N-(5-Phospho-D-ribosyl)anthranilate + Diphosphate <=> Anthranilate + 5-Phospho-alpha-D-ribose 1-diphosphate (R01073, EC 2.4.2.18). Catalysed by anthranilate phosphoribosyltransferase: AACT_0564, trpD (AACT_1465).
3. N-(5-Phospho-D-ribosyl)anthranilate <=> 1-(2-Carboxyphenylamino)-1-deoxy-D-ribulose 5-phosphate (R03509, EC 5.3.1.24). Catalysed by phosphoribosylanthranilate isomerase: trpF (AACT_1113).
4. 1-(2-Carboxyphenylamino)-1-deoxy-D-ribulose 5-phosphate <=> Indoleglycerol phosphate. 1-(2-Carboxyphenylamino)-1-deoxy-D-ribulose 5-phosphate <=> Indoleglycerol phosphate + CO2 + H2O (R03508, EC 4.1.1.48). Catalysed by indole-3-glycerol phosphate synthase: trpC (AACT_1123).
5. Indoleglycerol phosphate <=> L-Tryptophan. L-Serine + Indoleglycerol phosphate <=> L-Tryptophan + D-Glyceraldehyde 3-phosphate + H2O (R02722, EC 4.2.1.20). Catalysed by tryptophan synthase alpha chain: trpA (AACT_2321); tryptophan synthase beta chain: trpB1 (AACT_0971), trpB2 (AACT_1448).

## Reaction sequence 3
1. Chorismate <=> Prephenate (R01715, EC 5.4.99.5). Catalysed by chorismate mutase / prephenate dehydratase: pheA (AACT_2724).
2. Prephenate <=> 3-(4-Hydroxyphenyl)pyruvate. Prephenate + NAD+ <=> 3-(4-Hydroxyphenyl)pyruvate + CO2 + NADH + H+ (R01728, EC 1.3.1.12). Catalysed by prephenate dehydrogenase: tyrA (AACT_1540).
3. 3-(4-Hydroxyphenyl)pyruvate <=> L-Tyrosine. L-Tyrosine + 2-Oxoglutarate <=> 3-(4-Hydroxyphenyl)pyruvate + L-Glutamate (R00734, EC 2.6.1.1, 2.6.1.9). Catalysed by aspartate aminotransferase: aspB (AACT_1177); histidinol-phosphate aminotransferase: hisC (AACT_2723).

## Further reactions
Prephenate => Phenylpyruvate. Prephenate <=> Phenylpyruvate + H2O + CO2 (R01373, EC 4.2.1.51). Catalysed by chorismate mutase / prephenate dehydratase: pheA.
Phenylpyruvate <=> L-Phenylalanine. L-Phenylalanine + 2-Oxoglutarate <=> Phenylpyruvate + L-Glutamate (R00694, EC 2.6.1.1, 2.6.1.9). Catalysed by aspartate aminotransferase: aspB; histidinol-phosphate aminotransferase: hisC.
L-Arogenate => L-Phenylalanine. L-Arogenate <=> L-Phenylalanine + H2O + CO2 (R00691, EC 4.2.1.51). Catalysed by chorismate mutase / prephenate dehydratase: pheA.
Indoleglycerol phosphate <=> Indole. Indoleglycerol phosphate <=> Indole + D-Glyceraldehyde 3-phosphate (R02340, EC 4.2.1.20). Catalysed by tryptophan synthase alpha chain: trpA; tryptophan synthase beta chain: trpB1, trpB2.
Indole => L-Tryptophan. L-Serine + Indole <=> L-Tryptophan + H2O (R00674, EC 4.2.1.20). Catalysed by tryptophan synthase alpha chain: trpA; tryptophan synthase beta chain: trpB1, trpB2.

Name of this pathway: Phenylalanine, tyrosine and tryptophan biosynthesis - Arcobacter acticola
KEGG pathway paco00400
Class: Metabolism > Amino acid metabolism

## Modules complete in this genome
Shikimate pathway, phosphoenolpyruvate + erythrose-4P => chorismate (M00022)
Tryptophan biosynthesis, chorismate => tryptophan (M00023)
